Organism: Pantoea deleyi. Proteins placed by automatic annotation (unreviewed entries).

Member: acyl phosphate:glycerol-3-phosphate acyltransferase (EC 2.3.1.275). Genes: plsY (FJW01_18210, A0A506PWR8)
  an acyl phosphate + sn-glycerol 3-phosphate = a 1-acyl-sn-glycero-3-phosphate + phosphate [RHEA:34075]
Member: phosphate acyltransferase (EC 2.3.1.274). Genes: plsX (FJW01_14215, A0A506Q602)
  a fatty acyl-[ACP] + phosphate = an acyl phosphate + holo-[ACP] [RHEA:42292]

Pathway: phospholipid metabolism (lipid metabolism) in Pantoea deleyi.
